L-proline degradation into L-glutamate in Exiguobacterium chiriqhucha RW-2

Class: Amino-acid degradation. Proteins placed by automatic annotation (unreviewed entries).

Sub-pathway: L-glutamate from L-proline
Step 1 of 2: proline dehydrogenase (EC 1.5.5.2). Genes: M467_13120 (U1N2Q6)
  L-proline + a quinone = (S)-1-pyrroline-5-carboxylate + a quinol + H(+) [RHEA:23784]
